Ribosome biogenesis in eukaryotes - Corynebacterium propinquum
KEGG pathway cprp03008
Organism: Corynebacterium propinquum (Prokaryotes > Bacteria > Actinomycetota > Corynebacterium)
Projected from a reference pathway through KEGG orthologs, so not all of it need apply to this organism.
Class: Genetic Information Processing > Translation

[Genes]
* I6I69_01255: ribonuclease III [K03685; EC 3.1.26.3]
* orn (I6I69_08055): oligoribonuclease [K13288; EC 3.1.-.-]
